One subsystem of AGORA2 Agrobacterium tumefaciens F2, a genome-scale metabolic model of Agrobacterium tumefaciens F2, version 2.01: 183 reactions and 29 genes (part 1 of 2).

- 14-methyl-hexa-decanoyl-ACP + CoA <=> acyl carrier protein + fa12coa,Anteiso-C17:0 CoA Anteisoheptadecanoyl-CoA in the cytosol. 14-methyl-hexa-decanoyl-ACP[acyl-carrier-protein] transferase (EC 2.3.1.180), encoded by g.23531.CDS.2872 or g.23531.CDS.4893.
- 2-methylbutanoyl-CoA(4-) + acyl carrier protein <=> 2-methylbutanoyl-ACP,2-methylbutyryl-ACP + CoA in the cytosol. 2-methylbutanoyl-CoA[acyl-carrier-protein] transferase (EC 2.3.1.180), encoded by g.23531.CDS.4893 or g.23531.CDS.2872.
- 12-methyl-tetra-decanoyl-ACP + CoA <=> acyl carrier protein + fa4coa,Anteiso-C15:0 CoA Anteisopentadecanoyl-CoA in the cytosol. 12-methyl-tetra-decanoyl-ACP[acyl-carrier-protein] transferase (EC 2.3.1.180), encoded by g.23531.CDS.2872 or g.23531.CDS.4893.
- acyl carrier protein + isobutyryl-CoA(4-) <=> 2-methylpropionyl-ACP,isobutyryl-ACP + CoA in the cytosol. 2-methylpropionyl-CoA[acyl-carrier-protein] transferase (EC 2.3.1.180), encoded by g.23531.CDS.4893 or g.23531.CDS.2872.
- 14-methyl-pentadecanoyl-ACP + CoA <=> acyl carrier protein + fa6coa,Iso-C16:0 CoA Isohexadecanoyl-CoA in the cytosol. 14-methyl-pentadecanoyl-ACP[acyl-carrier-protein] transferase (EC 2.3.1.180), encoded by g.23531.CDS.2872 or g.23531.CDS.4893.
- 15-methyl-hexa-decanoyl-ACP + CoA <=> acyl carrier protein + fa11coa, Iso-C17:0 CoA Isoheptadecanoyl-CoA in the cytosol. 15-methyl-hexa-decanoyl-ACP[acyl-carrier-protein] transferase (EC 2.3.1.180), encoded by g.23531.CDS.2872 or g.23531.CDS.4893.
- 13-methyl-tetra-decanoyl-ACP + CoA <=> acyl carrier protein + fa3coa,Iso-C15:0 CoA Isopentadecanoyl-CoA in the cytosol. 13-methyl-tetra-decanoyl-ACP[acyl-carrier-protein] transferase (EC 2.3.1.180), encoded by g.23531.CDS.2872 or g.23531.CDS.4893.
- 12-methyl-tridecanoyl-ACP + CoA <=> acyl carrier protein + fa1coa,Iso-C14:0 CoA Isotetradecanoyl-CoA in the cytosol. 12-methyl-tridecanoyl-ACP[acyl-carrier-protein] transferase (EC 2.3.1.180), encoded by g.23531.CDS.4893 or g.23531.CDS.2872.
- acyl carrier protein + Isovaleryl-CoA <=> 3-methylbutanoyl-ACP,isovaleryl-ACP + CoA in the cytosol. 3-methylbutanoyl-CoA[acyl-carrier-protein] transferase (EC 2.3.1.180), encoded by g.23531.CDS.4893 or g.23531.CDS.2872.
- CoA + Palmitoyl-ACP (n-C16:0ACP) <=> acyl carrier protein + Palmitoyl-CoA (n-C16:0CoA) in the cytosol. hexadecanoyl-ACP[acyl-carrier-protein] transferase (EC 2.3.1.180), encoded by g.23531.CDS.4893 or g.23531.CDS.2872.
- CoA + Octadecanoyl-ACP (n-C18:0ACP) <=> acyl carrier protein + Stearoyl-CoA (n-C18:0CoA) in the cytosol. stearyl-ACP[acyl-carrier-protein] transferase (EC 2.3.1.180), encoded by g.23531.CDS.2872 or g.23531.CDS.4893.
- CoA + Myristoyl-ACP (n-C14:0ACP) <=> acyl carrier protein + Tetradecanoyl-CoA (n-C14:0CoA) in the cytosol. tetradecanoyl-ACP[acyl-carrier-protein] transferase (EC 2.3.1.180), encoded by g.23531.CDS.2872 or g.23531.CDS.4893.
- 1-tetradecanoyl-sn-glycerol 3-phosphate + Tetradecanoyl-CoA (n-C14:0CoA) => CoA + 1,2-ditetradecanoyl-sn-glycerol 3-phosphate in the cytosol. myristoyl-1-acylglycerol-3-phosphate O-acyltransferase (EC 2.3.1.51), encoded by g.23531.CDS.1097.
- CTP + H+ + 1,2-ditetradecanoyl-sn-glycerol 3-phosphate => CDP-1,2-ditetradecanoylglycerol + Diphosphate in the cytosol. CDP-diacylglycerol synthetase (n-C14:0) (EC 2.7.7.41), encoded by g.23531.CDS.2565.
- CDP-1,2-ditetradecanoylglycerol + Glycerol 3-phosphate => CMP + H+ + Phosphatidylglycerophosphate (ditetradecanoyl, n-C14:0) in the cytosol. Phosphatidylglycerol synthase (n-C14:0) (EC 2.7.8.5), encoded by g.23531.CDS.2771.
- H2O + Phosphatidylglycerophosphate (ditetradecanoyl, n-C14:0) => Phosphatidylglycerol (ditetradecanoyl, n-C14:0) + phosphate in the cytosol. phosphatidylglycerol phosphate phosphatase (n-C14:0) (EC 3.1.3.27), encoded by g.23531.CDS.360.
- 2 Phosphatidylglycerol (ditetradecanoyl, n-C14:0) <=> cardiolipin (tetratetradecanoyl, n-C14:0) + Glycerol in the cytosol. myristoyl-cardiolipin synthase (EC 2.7.8.-), encoded by g.23531.CDS.153 or g.23531.CDS.2200.
- 2 Phosphatidylglycerol (dihexadecanoyl, n-C16:0) <=> cardiolipin (tetrahexadecanoyl, n-C16:0) + Glycerol in the cytosol. palmitoyl-cardiolipin synthase (EC 2.7.8.-), encoded by g.23531.CDS.2200 or g.23531.CDS.153.
- 2 Phosphatidylglycerol (dioctadecanoyl, n-C18:0) <=> cardiolipin (tetraoctadecanoyl, n-C18:0) + Glycerol in the cytosol. stearoyl-cardiolipin synthase (EC 2.7.8.-), encoded by g.23531.CDS.153 or g.23531.CDS.2200.
- 2 Phosphatidylglycerol (12-methyl-tetradecanoyl, anteiso-C15) <=> cardiolipin (12-methyl-tetradecanoyl, anteiso-C15) + Glycerol in the cytosol. anteisopentadecanoyl-cardiolipin synthase (EC 2.7.8.-), encoded by g.23531.CDS.2200 or g.23531.CDS.153.
- 2 Phosphatidylglycerol (14-methyl-hexadecanoyl, anteiso-C17) <=> cardiolipin (14-methyl-hexadecanoyl, anteiso-C17) + Glycerol in the cytosol. anteisoheptadecanoyl-cardiolipin synthase (EC 2.7.8.-), encoded by g.23531.CDS.2200 or g.23531.CDS.153.
- 2 Phosphatidylglycerol (12-methyltridecanoyl, iso-C14) <=> cardiolipin (12-methyl-tridecanoyl, iso-C14) + Glycerol in the cytosol. isotetradecanoyl-cardiolipin synthase (EC 2.7.8.-), encoded by g.23531.CDS.2200 or g.23531.CDS.153.
- 2 Phosphatidylglycerol (13-methyltetradecanoyl, iso-C15) <=> cardiolipin (13-methyl-tetradecanoyl, iso-C15) + Glycerol in the cytosol. isopentadecanoyl-cardiolipin synthase (EC 2.7.8.-), encoded by g.23531.CDS.153 or g.23531.CDS.2200.
- 2 Phosphatidylglycerol (14-methylpentadecanoyl, iso-C16) <=> cardiolipin (14-methyl-pentadecanoyl, iso-C16) + Glycerol in the cytosol. isohexadecanoyl-cardiolipin synthase (EC 2.7.8.-), encoded by g.23531.CDS.2200 or g.23531.CDS.153.
- 2 Phosphatidylglycerol (15-methyl-hexadecanoyl, iso-C17) <=> cardiolipin (15-methyl-hexadecanoyl, iso-C17) + Glycerol in the cytosol. isoheptadecanoyl-cardiolipin synthase (EC 2.7.8.-), encoded by g.23531.CDS.153 or g.23531.CDS.2200.
- ATP + Glycerol => ADP + Glycerol 3-phosphate + H+ in the cytosol. Glycerol Kinase (EC 2.7.1.30), encoded by g.23531.CDS.3508.
- Dodecanoyl-ACP (n-C12:0ACP) + Glycerol 3-phosphate => 1-acyl-sn-glycerol 3-phosphate(2-) + acyl carrier protein in the cytosol. glycerol-3-phosphate acyltransferase (C12:0) (EC 2.3.1.15), encoded by g.23531.CDS.2558 and g.23531.CDS.2411.
- 1-acyl-sn-glycerol 3-phosphate(2-) + Dodecanoyl-ACP (n-C12:0ACP) => acyl carrier protein + 1,2-didodecanoyl-sn-glycerol 3-phosphate in the cytosol. 1-tetradecanoyl-sn-glycerol 3-phosphate O-acyltransferase (n-C12:0) (EC 2.3.1.51), encoded by g.23531.CDS.1097.
- CTP + H+ + 1,2-didodecanoyl-sn-glycerol 3-phosphate => CDP-1,2-didodecanoylglycerol + Diphosphate in the cytosol. CDP-diacylglycerol synthetase (n-C12:0) (EC 2.7.7.41), encoded by g.23531.CDS.2565.
- CDP-1,2-didodecanoylglycerol + Glycerol 3-phosphate => CMP + H+ + Phosphatidylglycerophosphate (didodecanoyl, n-C12:0) in the cytosol. Phosphatidylglycerol synthase (n-C12:0) (EC 2.7.8.5), encoded by g.23531.CDS.2771.
- H2O + Phosphatidylglycerophosphate (didodecanoyl, n-C12:0) => Phosphatidylglycerol (didodecanoyl, n-C12:0) + phosphate in the cytosol. phosphatidylglycerol phosphate phosphatase (n-C14:0) (EC 3.1.3.27), encoded by g.23531.CDS.360.
- CDP-1,2-didodecanoylglycerol + L-serine => CMP + H+ + phosphatidylserine (didodecanoyl, n-C12:0) in the cytosol. Phosphatidylserine syntase (n-C12:0) (EC 2.7.8.8), encoded by g.23531.CDS.2095.
- H+ + phosphatidylserine (didodecanoyl, n-C12:0) => CO2 + phosphatidylethanolamine (didodecanoyl, n-C12:0) in the cytosol. Phosphatidylserine decarboxylase (n-C12:0) (EC 4.1.1.65), encoded by g.23531.CDS.2354.
- 1-acyl-sn-glycerol 3-phosphate(2-) + H2O => laurate + Glycerol 3-phosphate + H+ in the cytosol. Lysophospholipase L1 (2-acylglycerophosphotidate, n-C12:0) (EC 3.1.1.5), encoded by g.23531.CDS.1356 or g.23531.CDS.3128.
- Glycerol 3-phosphate + Myristoyl-ACP (n-C14:0ACP) => 1-tetradecanoyl-sn-glycerol 3-phosphate + acyl carrier protein in the cytosol. glycerol-3-phosphate acyltransferase (C14:0) (EC 2.3.1.15), encoded by g.23531.CDS.2558 and g.23531.CDS.2411.
- 1-tetradecanoyl-sn-glycerol 3-phosphate + Myristoyl-ACP (n-C14:0ACP) => acyl carrier protein + 1,2-ditetradecanoyl-sn-glycerol 3-phosphate in the cytosol. 1-tetradecanoyl-sn-glycerol 3-phosphate O-acyltransferase (n-C14:0) (EC 2.3.1.51), encoded by g.23531.CDS.1097.
- 1-tetradecanoyl-sn-glycerol 3-phosphate + H2O => Glycerol 3-phosphate + H+ + tetradecanoate (n-C14:0) in the cytosol. Lysophospholipase L1 (2-acylglycerophosphotidate, n-C14:0) (EC 3.1.1.5), encoded by g.23531.CDS.1356 or g.23531.CDS.3128.
- Glycerol 3-phosphate + cis-tetradec-7-enoyl-[acyl-carrier protein] (n-C14:1) => 1-tetradec-7-enoyl-sn-glycerol 3-phosphate + acyl carrier protein in the cytosol. glycerol-3-phosphate acyltransferase (C14:1) (EC 2.3.1.15), encoded by g.23531.CDS.2411 and g.23531.CDS.2558.
- 1-tetradec-7-enoyl-sn-glycerol 3-phosphate + cis-tetradec-7-enoyl-[acyl-carrier protein] (n-C14:1) => acyl carrier protein + 1,2-ditetradec-7-enoyl-sn-glycerol 3-phosphate in the cytosol. 1-tetradec-7-enoyl-sn-glycerol 3-phosphate O-acyltransferase (n-C14:1) (EC 2.3.1.51), encoded by g.23531.CDS.1097.
- CTP + H+ + 1,2-ditetradec-7-enoyl-sn-glycerol 3-phosphate => CDP-1,2-ditetradec-7-enoylglycerol + Diphosphate in the cytosol. CDP-diacylglycerol synthetase (n-C14:1) (EC 2.7.7.41), encoded by g.23531.CDS.2565.
- CDP-1,2-ditetradec-7-enoylglycerol + Glycerol 3-phosphate => CMP + H+ + Phosphatidylglycerophosphate (ditetradec-7-enoyl, n-C14:1) in the cytosol. Phosphatidylglycerol synthase (n-C14:1) (EC 2.7.8.5), encoded by g.23531.CDS.2771.
- H2O + Phosphatidylglycerophosphate (ditetradec-7-enoyl, n-C14:1) => Phosphatidylglycerol (ditetradec-7-enoyl, n-C14:1) + phosphate in the cytosol. phosphatidylglycerol phosphate phosphatase (n-C14:1) (EC 3.1.3.27), encoded by g.23531.CDS.360.
- CDP-1,2-ditetradec-7-enoylglycerol + L-serine => CMP + H+ + phosphatidylserine (ditetradec-7-enoyl, n-C14:1) in the cytosol. Phosphatidylserine syntase (n-C14:1) (EC 2.7.8.8), encoded by g.23531.CDS.2095.
- H+ + phosphatidylserine (ditetradec-7-enoyl, n-C14:1) => CO2 + phosphatidylethanolamine (ditetradec-7-enoyl, n-C14:1) in the cytosol. Phosphatidylserine decarboxylase (n-C14:1) (EC 4.1.1.65), encoded by g.23531.CDS.2354.
- 1-tetradec-7-enoyl-sn-glycerol 3-phosphate + H2O => Glycerol 3-phosphate + H+ + tetradecenoate (n-C14:1) in the cytosol. Lysophospholipase L1 (2-acylglycerophosphotidate, n-C14:1) (EC 3.1.1.5), encoded by g.23531.CDS.1356 or g.23531.CDS.3128.
- Glycerol 3-phosphate + Palmitoyl-ACP (n-C16:0ACP) => 1-hexadecanoyl-sn-glycerol 3-phosphate + acyl carrier protein in the cytosol. glycerol-3-phosphate acyltransferase (C16:0) (EC 2.3.1.15), encoded by g.23531.CDS.2558 and g.23531.CDS.2411.
- 1-hexadecanoyl-sn-glycerol 3-phosphate + Palmitoyl-CoA (n-C16:0CoA) => CoA + 1,2-dihexadecanoyl-sn-glycerol 3-phosphate in the cytosol. palmitoyl-1-acylglycerol-3-phosphate O-acyltransferase (EC 2.3.1.51), encoded by g.23531.CDS.1097.
- CTP + H+ + 1,2-dihexadecanoyl-sn-glycerol 3-phosphate => CDP-1,2-dihexadecanoylglycerol + Diphosphate in the cytosol. CDP-diacylglycerol synthetase (n-C16:0) (EC 2.7.7.41), encoded by g.23531.CDS.2565.
- CDP-1,2-dihexadecanoylglycerol + Glycerol 3-phosphate => CMP + H+ + Phosphatidylglycerophosphate (dihexadecanoyl, n-C16:0) in the cytosol. Phosphatidylglycerol synthase (n-C16:0) (EC 2.7.8.5), encoded by g.23531.CDS.2771.
- H2O + Phosphatidylglycerophosphate (dihexadecanoyl, n-C16:0) => Phosphatidylglycerol (dihexadecanoyl, n-C16:0) + phosphate in the cytosol. phosphatidylglycerol phosphate phosphatase (n-C16:0) (EC 3.1.3.27), encoded by g.23531.CDS.360.
- CDP-1,2-dihexadecanoylglycerol + L-serine => CMP + H+ + phosphatidylserine (dihexadecanoyl, n-C16:0) in the cytosol. Phosphatidylserine syntase (n-C16:0) (EC 2.7.8.8), encoded by g.23531.CDS.2095.
- H+ + phosphatidylserine (dihexadecanoyl, n-C16:0) => CO2 + phosphatidylethanolamine (dihexadecanoyl, n-C16:0) in the cytosol. Phosphatidylserine decarboxylase (n-C16:0) (EC 4.1.1.65), encoded by g.23531.CDS.2354.
- 1-hexadecanoyl-sn-glycerol 3-phosphate + Palmitoyl-ACP (n-C16:0ACP) => acyl carrier protein + 1,2-dihexadecanoyl-sn-glycerol 3-phosphate in the cytosol. 1-hexadecanoyl-sn-glycerol 3-phosphate O-acyltransferase (n-C16:0) (EC 2.3.1.51), encoded by g.23531.CDS.1097.
- 1-hexadecanoyl-sn-glycerol 3-phosphate + H2O => Glycerol 3-phosphate + H+ + Hexadecanoate (n-C16:0) in the cytosol. Lysophospholipase L1 (2-acylglycerophosphotidate, n-C16:0) (EC 3.1.1.5), encoded by g.23531.CDS.1356 or g.23531.CDS.3128.
- Glycerol 3-phosphate + cis-hexadec-9-enoyl-[acyl-carrier protein] (n-C16:1) => 1-hexadec-9-enoyl-sn-glycerol 3-phosphate + acyl carrier protein in the cytosol. glycerol-3-phosphate acyltransferase (C16:1) (EC 2.3.1.15), encoded by g.23531.CDS.2558 and g.23531.CDS.2411.
- 1-hexadec-9-enoyl-sn-glycerol 3-phosphate + cis-hexadec-9-enoyl-[acyl-carrier protein] (n-C16:1) => acyl carrier protein + 1,2-dihexadec-9-enoyl-sn-glycerol 3-phosphate in the cytosol. 1-hexadec-7-enoyl-sn-glycerol 3-phosphate O-acyltransferase (n-C16:1) (EC 2.3.1.51), encoded by g.23531.CDS.1097.
- CTP + H+ + 1,2-dihexadec-9-enoyl-sn-glycerol 3-phosphate => CDP-1,2-dihexadec-9-enoylglycerol + Diphosphate in the cytosol. CDP-diacylglycerol synthetase (n-C16:1) (EC 2.7.7.41), encoded by g.23531.CDS.2565.
- CDP-1,2-dihexadec-9-enoylglycerol + Glycerol 3-phosphate => CMP + H+ + Phosphatidylglycerophosphate (dihexadec-9-enoyl, n-C16:1) in the cytosol. Phosphatidylglycerol synthase (n-C16:1) (EC 2.7.8.5), encoded by g.23531.CDS.2771.
- H2O + Phosphatidylglycerophosphate (dihexadec-9-enoyl, n-C16:1) => Phosphatidylglycerol (dihexadec-9-enoyl, n-C16:1) + phosphate in the cytosol. phosphatidylglycerol phosphate phosphatase (n-C16:1) (EC 3.1.3.27), encoded by g.23531.CDS.360.
- CDP-1,2-dihexadec-9-enoylglycerol + L-serine => CMP + H+ + phosphatidylserine (dihexadec-9-enoyl, n-C16:1) in the cytosol. Phosphatidylserine syntase (n-C16:1) (EC 2.7.8.8), encoded by g.23531.CDS.2095.
- H+ + phosphatidylserine (dihexadec-9-enoyl, n-C16:1) => CO2 + phosphatidylethanolamine (dihexadec-9enoyl, n-C16:1) in the cytosol. Phosphatidylserine decarboxylase (n-C16:1) (EC 4.1.1.65), encoded by g.23531.CDS.2354.
- 1-hexadec-9-enoyl-sn-glycerol 3-phosphate + H2O => Glycerol 3-phosphate + H+ + Hexadecenoate (n-C16:1) in the cytosol. Lysophospholipase L1 (2-acylglycerophosphotidate, n-C16:1) (EC 3.1.1.5), encoded by g.23531.CDS.1356 or g.23531.CDS.3128.
- Glycerol 3-phosphate + Octadecanoyl-ACP (n-C18:0ACP) => 1-octadecanoyl-sn-glycerol 3-phosphate + acyl carrier protein in the cytosol. glycerol-3-phosphate acyltransferase (C18:0) (EC 2.3.1.15), encoded by g.23531.CDS.2558 and g.23531.CDS.2411.
- 1-octadecanoyl-sn-glycerol 3-phosphate + Stearoyl-CoA (n-C18:0CoA) => CoA + 1,2-dioctadecanoyl-sn-glycerol 3-phosphate in the cytosol. stearoyl-1-acylglycerol-3-phosphate O-acyltransferase (EC 2.3.1.51), encoded by g.23531.CDS.1097.
- CTP + H+ + 1,2-dioctadecanoyl-sn-glycerol 3-phosphate => CDP-1,2-dioctadecanoylglycerol + Diphosphate in the cytosol. CDP-diacylglycerol synthetase (n-C18:0) (EC 2.7.7.41), encoded by g.23531.CDS.2565.
- CDP-1,2-dioctadecanoylglycerol + Glycerol 3-phosphate => CMP + H+ + Phosphatidylglycerophosphate (dioctadecanoyl, n-C18:0) in the cytosol. Phosphatidylglycerol synthase (n-C18:0) (EC 2.7.8.5), encoded by g.23531.CDS.2771.
- H2O + Phosphatidylglycerophosphate (dioctadecanoyl, n-C18:0) => Phosphatidylglycerol (dioctadecanoyl, n-C18:0) + phosphate in the cytosol. phosphatidylglycerol phosphate phosphatase (n-C18:0) (EC 3.1.3.27), encoded by g.23531.CDS.360.
- CDP-1,2-dioctadecanoylglycerol + L-serine => CMP + H+ + phosphatidylserine (dioctadecanoyl, n-C18:0) in the cytosol. Phosphatidylserine syntase (n-C18:0) (EC 2.7.8.8), encoded by g.23531.CDS.2095.
- H+ + phosphatidylserine (dioctadecanoyl, n-C18:0) => CO2 + phosphatidylethanolamine (dioctadecanoyl, n-C18:0) in the cytosol. Phosphatidylserine decarboxylase (n-C18:0) (EC 4.1.1.65), encoded by g.23531.CDS.2354.
- 1-octadecanoyl-sn-glycerol 3-phosphate + Octadecanoyl-ACP (n-C18:0ACP) => acyl carrier protein + 1,2-dioctadecanoyl-sn-glycerol 3-phosphate in the cytosol. 1-octadecanoyl-sn-glycerol 3-phosphate O-acyltransferase (n-C18:0) (EC 2.3.1.51), encoded by g.23531.CDS.1097.
- 1-octadecanoyl-sn-glycerol 3-phosphate + H2O => Glycerol 3-phosphate + H+ + octadecanoate (n-C18:0) in the cytosol. Lysophospholipase L1 (2-acylglycerophosphotidate, n-C18:0) (EC 3.1.1.5), encoded by g.23531.CDS.1356 or g.23531.CDS.3128.
- Glycerol 3-phosphate + cis-octadec-11-enoyl-[acyl-carrier protein] (n-C18:1) => 1-octadec-11-enoyl-sn-glycerol 3-phosphate + acyl carrier protein in the cytosol. glycerol-3-phosphate acyltransferase (C18:1) (EC 2.3.1.15), encoded by g.23531.CDS.2411 and g.23531.CDS.2558.
- 1-octadec-11-enoyl-sn-glycerol 3-phosphate + cis-octadec-11-enoyl-[acyl-carrier protein] (n-C18:1) => acyl carrier protein + 1,2-dioctadec-11-enoyl-sn-glycerol 3-phosphate in the cytosol. 1-octadec-7-enoyl-sn-glycerol 3-phosphate O-acyltransferase (n-C18:1) (EC 2.3.1.51), encoded by g.23531.CDS.1097.
- CTP + H+ + 1,2-dioctadec-11-enoyl-sn-glycerol 3-phosphate => CDP-1,2-dioctadec-11-enoylglycerol + Diphosphate in the cytosol. CDP-diacylglycerol synthetase (n-C18:1) (EC 2.7.7.41), encoded by g.23531.CDS.2565.
- CDP-1,2-dioctadec-11-enoylglycerol + Glycerol 3-phosphate => CMP + H+ + Phosphatidylglycerophosphate (dioctadec-11-enoyl, n-C18:1) in the cytosol. Phosphatidylglycerol synthase (n-C18:1) (EC 2.7.8.5), encoded by g.23531.CDS.2771.
- H2O + Phosphatidylglycerophosphate (dioctadec-11-enoyl, n-C18:1) => Phosphatidylglycerol (dioctadec-11-enoyl, n-C18:1) + phosphate in the cytosol. phosphatidylglycerol phosphate phosphatase (n-C18:1) (EC 3.1.3.27), encoded by g.23531.CDS.360.
- CDP-1,2-dioctadec-11-enoylglycerol + L-serine => CMP + H+ + phosphatidylserine (dioctadec-11-enoyl, n-C18:1) in the cytosol. Phosphatidylserine syntase (n-C18:1) (EC 2.7.8.8), encoded by g.23531.CDS.2095.
- H+ + phosphatidylserine (dioctadec-11-enoyl, n-C18:1) => CO2 + phosphatidylethanolamine (dioctadec-11-enoyl, n-C18:1) in the cytosol. Phosphatidylserine decarboxylase (n-C18:1) (EC 4.1.1.65), encoded by g.23531.CDS.2354.
- 1-octadec-11-enoyl-sn-glycerol 3-phosphate + H2O => Glycerol 3-phosphate + H+ + octadecenoate (n-C18:1) in the cytosol. Lysophospholipase L1 (2-acylglycerophosphotidate, n-C18:1) (EC 3.1.1.5), encoded by g.23531.CDS.1356 or g.23531.CDS.3128.
- fa4coa,Anteiso-C15:0 CoA Anteisopentadecanoyl-CoA + Glycerol 3-phosphate + H+ => 1-anteisopentadecanoyl-sn-glycerol 3-phosphate (12-methyl-tetradecanoyl, anteiso-C15) + CoA in the cytosol. anteisopentadecanoyl-glycerol-3-phosphate O-acyltransferase (EC 2.3.1.15), encoded by g.23531.CDS.2411 and g.23531.CDS.2558.
- 1-anteisopentadecanoyl-sn-glycerol 3-phosphate (12-methyl-tetradecanoyl, anteiso-C15) + fa4coa,Anteiso-C15:0 CoA Anteisopentadecanoyl-CoA => CoA + H+ + 1,2-dianteisopentadecanoyl-sn-glycerol 3-phosphate (12-methyl-tetradecanoyl, anteiso-C15) in the cytosol. anteisopentadecanoyl-1-acylglycerol-3-phosphate O-acyltransferase (EC 2.3.1.51), encoded by g.23531.CDS.1097.
- CTP + H+ + 1,2-dianteisopentadecanoyl-sn-glycerol 3-phosphate (12-methyl-tetradecanoyl, anteiso-C15) => CDP-1,2-dianteisopentadecanoylglycerol (12-methyl-tetradecanoyl, anteiso-C15) + Diphosphate in the cytosol. anteisopentadecanoyl-phosphatidate cytidylyltransferase (EC 2.7.7.41), encoded by g.23531.CDS.2565.
- CDP-1,2-dianteisopentadecanoylglycerol (12-methyl-tetradecanoyl, anteiso-C15) + Glycerol 3-phosphate => CMP + H+ + Phosphatidylglycerophosphate (12-methyl-tetradecanoyl, anteiso-C15) in the cytosol. anteisopentadecanoyl-CDPdiacylglycerolsn-glycerol-3-phosphate 3-phosphatidyltransferase (EC 2.7.8.5), encoded by g.23531.CDS.2771.
- H2O + Phosphatidylglycerophosphate (12-methyl-tetradecanoyl, anteiso-C15) => Phosphatidylglycerol (12-methyl-tetradecanoyl, anteiso-C15) + phosphate in the cytosol. anteisopentadecanoyl-Phosphatidylglycerophosphate phosphohydrolase (EC 3.1.3.27), encoded by g.23531.CDS.360.
- CDP-1,2-dianteisopentadecanoylglycerol (12-methyl-tetradecanoyl, anteiso-C15) + L-serine => CMP + H+ + Phosphatidylserine (12-methyl-tetradecanoyl, anteiso-C15) in the cytosol. anteisopentadecanoyl-CDPdiacylglycerol-serine O-phosphatidyltransferase (EC 2.7.8.8), encoded by g.23531.CDS.2095.
- H+ + Phosphatidylserine (12-methyl-tetradecanoyl, anteiso-C15) => CO2 + Phosphatidylethanolamine (12-methyl-tetradecanoyl, anteiso-C15) in the cytosol. anteisopentadecanoyl-phosphatidylserine decarboxylase (EC 4.1.1.65), encoded by g.23531.CDS.2354.
- fa12coa,Anteiso-C17:0 CoA Anteisoheptadecanoyl-CoA + Glycerol 3-phosphate => 1-anteisoheptadecanoyl-sn-glycerol 3-phosphate (14-methyl-hexadecanoyl, anteiso-C17) + CoA in the cytosol. anteisoheptadecanoyl-glycerol-3-phosphate O-acyltransferase (EC 2.3.1.15), encoded by g.23531.CDS.2411 and g.23531.CDS.2558.
- 1-anteisoheptadecanoyl-sn-glycerol 3-phosphate (14-methyl-hexadecanoyl, anteiso-C17) + fa12coa,Anteiso-C17:0 CoA Anteisoheptadecanoyl-CoA => CoA + 1,2-dianteisoheptadecanoyl-sn-glycerol 3-phosphate (14-methyl-hexadecanoyl, anteiso-C17) in the cytosol. anteisoheptadecanoyl-1-acylglycerol-3-phosphate O-acyltransferase (EC 2.3.1.51), encoded by g.23531.CDS.1097.
- CTP + H+ + 1,2-dianteisoheptadecanoyl-sn-glycerol 3-phosphate (14-methyl-hexadecanoyl, anteiso-C17) => CDP-1,2-dianteisoheptadecanoylglycerol (14-methyl-hexadecanoyl, anteiso-C17) + Diphosphate in the cytosol. anteisoheptadecanoyl-phosphatidate cytidylyltransferase (EC 2.7.7.41), encoded by g.23531.CDS.2565.
- CDP-1,2-dianteisoheptadecanoylglycerol (14-methyl-hexadecanoyl, anteiso-C17) + Glycerol 3-phosphate => CMP + H+ + Phosphatidylglycerophosphate (14-methyl-hexadecanoyl, anteiso-C17) in the cytosol. anteisoheptadecanoyl-CDPdiacylglycerolsn-glycerol-3-phosphate 3-phosphatidyltransferase (EC 2.7.8.5), encoded by g.23531.CDS.2771.
- H2O + Phosphatidylglycerophosphate (14-methyl-hexadecanoyl, anteiso-C17) => Phosphatidylglycerol (14-methyl-hexadecanoyl, anteiso-C17) + phosphate in the cytosol. anteisoheptadecanoyl-Phosphatidylglycerophosphate phosphohydrolase (EC 3.1.3.27), encoded by g.23531.CDS.360.
- CDP-1,2-dianteisoheptadecanoylglycerol (14-methyl-hexadecanoyl, anteiso-C17) + L-serine => CMP + H+ + Phosphatidylserine (14-methyl-hexadecanoyl, anteiso-C17) in the cytosol. anteisoheptadecanoyl-CDPdiacylglycerol-serine O-phosphatidyltransferase (EC 2.7.8.8), encoded by g.23531.CDS.2095.
- H+ + Phosphatidylserine (14-methyl-hexadecanoyl, anteiso-C17) => CO2 + Phosphatidylethanolamine (14-methyl-hexadecanoyl, anteiso-C17) in the cytosol. anteisoheptadecanoyl-phosphatidylserine decarboxylase (EC 4.1.1.65), encoded by g.23531.CDS.2354.
- Glycerol 3-phosphate + H+ + fa1coa,Iso-C14:0 CoA Isotetradecanoyl-CoA => 1-isotetradecanoyl-sn-glycerol 3-phosphate (12-methyl-tridecanoyl, iso-C14) + CoA in the cytosol. isotetradecanoyl-glycerol-3-phosphate O-acyltransferase (EC 2.3.1.15), encoded by g.23531.CDS.2411 and g.23531.CDS.2558.

Subsystem: Glycerophospholipid metabolism